Organism: Gluconobacter oxydans DSM 3504, genome GCF_000583855.1 (Alphaproteobacteria); 8 of 11 orthologous groups of one pathway present.

- Gld, Glucose 1-dehydrogenase (COG2303; EC 1.1.5.9): GLS_RS02545 (WP_041110965.1, 592 aa), GLS_RS02575 (WP_041110969.1, 552 aa), GLS_RS05760 (WP_041112708.1, 509 aa), GLS_RS06675 (WP_041111644.1, 592 aa), GLS_RS11165 (WP_041112274.1, 545 aa), GLS_RS11505 (WP_041112320.1, 531 aa)
- Gnl, Gluconolactonase (COG3386; EC 3.1.1.17): GLS_RS02140 (WP_041110870.1, 398 aa), GLS_RS02860 (WP_041111031.1, 374 aa), GLS_RS07595 (WP_041111764.1, 393 aa), GLS_RS07620 (WP_041111769.1, 406 aa), GLS_RS09640 (WP_041112064.1, 297 aa)
- GntK, Gluconate kinase (COG3265; EC 2.7.1.12): GLS_RS09220 (WP_148295918.1, 178 aa)
- GntF, Gluconate kinase (COG1070; EC 2.7.1.12): GLS_RS11975 (WP_041112393.1, 534 aa)
- CutA, Glyceraldehyde dehydrogenase large chain (COG1529; EC 1.2.99.8): GLS_RS03380 (WP_041111173.1, 771 aa), GLS_RS07185 (WP_226986540.1, 1202 aa), GLS_RS08250 (WP_041111859.1, 748 aa)
- CutB, Glyceraldehyde dehydrogenase medium chain (COG1319; EC 1.2.99.8): GLS_RS08255 (WP_041111860.1, 335 aa)
- CutC, Glyceraldehyde dehydrogenase small chain (COG2080; EC 1.2.99.8): GLS_RS03375 (WP_041111171.1, 158 aa), GLS_RS07180 (WP_041111705.1, 158 aa), GLS_RS08260 (WP_041111861.1, 168 aa)
- GckA, Glycerate 2-kinase (COG2379; EC 2.7.1.165): GLS_RS11515 (WP_041112322.1, 420 aa)
Not found in this genome: Gdh (COG1063), Gad (COG4948), GarK (COG1929)

Pathway or system: Non-phosphorylated Entner-Doudoroff pathway.
